Organism: Streptomyces bauhiniae. Proteins placed by automatic annotation (unreviewed entries).

Sub-pathway: FMN from riboflavin (ATP route)
Step 1 of 1: riboflavin kinase (EC 2.7.1.26); FAD synthase (EC 2.7.7.2). Genes: E5083_30720 (A0A4Z1CTI9)
  riboflavin + ATP = FMN + ADP + H(+) [RHEA:14357]
  FMN + ATP + H(+) = FAD + diphosphate [RHEA:17237]

Pathway: FMN biosynthesis (cofactor biosynthesis) in Streptomyces bauhiniae.
